Sesquiterpenoid and triterpenoid biosynthesis - Spinacia oleracea (spinach)
KEGG pathway soe00909
Organism: Spinacia oleracea (spinach) (Eukaryotes > Plants > Eudicots > Goosefoot family)
The steps and any description are KEGG's general ones. This genome's genes are matched to them by orthology.
Only part of this genome's gene assignments is listed here.
Class: Metabolism > Metabolism of terpenoids and polyketides

Sesquiterpenoids (C15 terpenoids) are a group of terpenoids consisting of three isoprene units. They are derive from farnesyl diphosphate (FPP) and can be cyclized to produce various skeletal structures. Sesquiterpenoid biosynthesis begins with the loss of diphosphate from FPP under the action of sesquiterpene synthesis enzymes, generating an allylic cation that is highly susceptible to intramolecular attacks. Cyclization of the farnesyl cation may take place onto either of the remaining double bonds with the result that 6-, 10-, or 11-membered rings may be formed. Many sesquiterpenoids have been isolated from plants, fungi, marine organisms, and Streptomyces species. This map shows a few examples of acyclic and cyclic sesquiterpenoids.

Reactions:
  trans,trans-Farnesyl diphosphate => Presqualene diphosphate. 2 trans,trans-Farnesyl diphosphate <=> Diphosphate + Presqualene diphosphate (R00702, EC 2.5.1.21). Catalysed by farnesyl-diphosphate farnesyltransferase: 110793850, 110793851, 110793852.
  Presqualene diphosphate => Squalene. Presqualene diphosphate + NADPH + H+ <=> Diphosphate + Squalene + NADP+ (R02872, EC 2.5.1.21). Catalysed by farnesyl-diphosphate farnesyltransferase: 110793850, 110793851, 110793852.
  Squalene => (S)-2,3-Epoxysqualene. Squalene + Oxygen + [Reduced NADPH---hemoprotein reductase] <=> (S)-2,3-Epoxysqualene + [Oxidized NADPH---hemoprotein reductase] + H2O (R02874, EC 1.14.14.17). Catalysed by squalene monooxygenase: 110803651, 110803950.
  (S)-2,3-Epoxysqualene <=> Lupeol (R06466, EC 5.4.99.41). Catalysed by lupeol synthase: 110783899.
  (S)-2,3-Epoxysqualene <=> beta-Amyrin (R06469, EC 5.4.99.39). Catalysed by beta-amyrin synthase: 110779736.
  trans,trans-Farnesyl diphosphate => (-)-Germacrene D. trans,trans-Farnesyl diphosphate <=> (-)-Germacrene D + Diphosphate (R07648, EC 4.2.3.75). Catalysed by (-)-germacrene D synthase: 110795055, 110797872, 110802256.
  trans,trans-Farnesyl diphosphate => Nerolidol. trans,trans-Farnesyl diphosphate + H2O <=> Nerolidol + Diphosphate (R08374, EC 4.2.3.48). Catalysed by (3S,6E)-nerolidol synthase: 110789690, 110789691.
  (2E,6E)-Farnesol => 2-trans,6-trans-Farnesal. (2E,6E)-Farnesol + NAD+ <=> 2-trans,6-trans-Farnesal + NADH + H+ (R10412, EC 1.1.1.354). Catalysed by NAD+-dependent farnesol dehydrogenase: 110776702.
